Organism: Eucalyptus grandis

Inferred computationally, by protein orthology, from the curated rice pathway; names of forms and residue numbers follow that pathway's proteins.

Steps in order:

1. Folatepolyglutamate(n)
Inputs: a folylpolyglutamate(n+1)
Outputs: L-Glu + a folylpolyglutamate(n)
Takes place in: cytosol
Catalysed by: Homologues of gamma-glutamyl hydrolase precursor (LOC_OS05G44130.1), gamma-glutamyl-peptidase activity (EC 3.4.19.9)
Where:
  L-Glu = L-glutamate(1-)
  Homologues of gamma-glutamyl hydrolase precursor (LOC_OS05G44130.1) = any of LOC104448560, LOC104448563
Followed by: step 2

2. a folylpolyglutamate(n)+L-glutamate+ATP->a folylpolyglutamate(n+1)+phosphate+ADP
Inputs: a folylpolyglutamate(n) + L-Glu + ATP
Outputs: a folylpolyglutamate(n+1) + Pi + ADP
Takes place in: cytosol
Catalysed by: LOC104422545, tetrahydrofolylpolyglutamate synthase activity (EC 6.3.2.17)
Followed by: step 1

Members (3): LOC104422545, LOC104448560, LOC104448563

These steps make up the pathway: Folate polyglutamylation II
Plant Reactome R-EGR-1119484; GO: tetrahydrofolylpolyglutamate biosynthetic process (GO:0046901)

Parent pathway: Cofactor biosyntheses